A KEGG organism pathway
Organism: Enterobacter ludwigii EcWSU1 (Prokaryotes > Bacteria > Enterobacteria > Enterobacter)
Genes are placed on KEGG's reference pathway by orthology. The organism may not use every step.

Reactions
  di-trans,poly-cis-Undecaprenyl diphosphate => di-trans,poly-cis-Undecaprenyl phosphate. di-trans,poly-cis-Undecaprenyl diphosphate + H2O <=> di-trans,poly-cis-Undecaprenyl phosphate + Orthophosphate (R05627, EC 3.6.1.27). Catalysed by undecaprenyl-diphosphatase: uppP (EcWSU1_03838); undecaprenyl-diphosphatase: ybjG (EcWSU1_01397).
  UDP-N-acetyl-D-glucosamine + di-trans,poly-cis-Undecaprenyl phosphate => N-Acetyl-alpha-D-glucosaminyl-diphospho-ditrans,octacis-undecaprenol. UDP-N-acetyl-D-glucosamine + di-trans,poly-cis-Undecaprenyl phosphate <=> N-Acetyl-alpha-D-glucosaminyl-diphospho-ditrans,octacis-undecaprenol + UMP (R12859, EC 2.7.8.33). Catalysed by UDP-GlcNAc:undecaprenyl-phosphate/decaprenyl-phosphate GlcNAc-1-phosphate transferase: wecA (EcWSU1_04387).

The pathway described above: Teichoic acid biosynthesis - Enterobacter ludwigii EcWSU1
KEGG pathway eec00552
Class: Metabolism > Glycan biosynthesis and metabolism
